A KEGG organism pathway
Organism: Pyrobaculum ferrireducens (Prokaryotes > Archaea > Thermoproteota > Pyrobaculum)
Genes are placed on KEGG's reference pathway by orthology. The organism may not use every step.

## Reaction sequence 1
1) IMP => N6-(1,2-Dicarboxyethyl)-AMP. GTP + IMP + L-Aspartate <=> GDP + Orthophosphate + N6-(1,2-Dicarboxyethyl)-AMP (R01135, EC 6.3.4.4). Catalysed by adenylosuccinate synthase: P186_2417.
2) N6-(1,2-Dicarboxyethyl)-AMP => AMP. N6-(1,2-Dicarboxyethyl)-AMP <=> Fumarate + AMP (R01083, EC 4.3.2.2). Catalysed by adenylosuccinate lyase: P186_2415.
3) AMP <=> ADP. ATP + AMP <=> 2 ADP (R00127, EC 2.7.4.3). Catalysed by adenylate kinase: P186_0041, P186_1574; adenylate kinase: P186_1558.
4) ADP <=> ATP. ATP + NDP <=> ADP + Nucleoside triphosphate (R00331, EC 2.7.4.6). Catalysed by nucleoside-diphosphate kinase: P186_2858.

## Reaction sequence 2 (genes listed for only part of it)
1) 5-Phospho-alpha-D-ribose 1-diphosphate + L-Glutamine => 5-Phosphoribosylamine. 5-Phosphoribosylamine + Diphosphate + L-Glutamate <=> L-Glutamine + 5-Phospho-alpha-D-ribose 1-diphosphate + H2O (R01072, EC 2.4.2.14). Catalysed by amidophosphoribosyltransferase: P186_0971, P186_0978.
2) 5-Phosphoribosylamine => 5'-Phosphoribosylglycinamide. ATP + 5-Phosphoribosylamine + Glycine <=> ADP + Orthophosphate + 5'-Phosphoribosylglycinamide (R04144, EC 6.3.4.13). Catalysed by phosphoribosylamine---glycine ligase: P186_0970.
3) 5'-Phosphoribosylglycinamide => 5'-Phosphoribosyl-N-formylglycinamide. 10-Formyltetrahydrofolate + 5'-Phosphoribosylglycinamide <=> Tetrahydrofolate + 5'-Phosphoribosyl-N-formylglycinamide (R04325, EC 2.1.2.2). Catalysed by phosphoribosylglycinamide formyltransferase 1: P186_0972.
4) 5'-Phosphoribosyl-N-formylglycinamide => 2-(Formamido)-N1-(5'-phosphoribosyl)acetamidine. ATP + 5'-Phosphoribosyl-N-formylglycinamide + L-Glutamine + H2O <=> ADP + Orthophosphate + 2-(Formamido)-N1-(5'-phosphoribosyl)acetamidine + L-Glutamate (R04463, EC 6.3.5.3). Catalysed by phosphoribosylformylglycinamidine synthase subunit PurS: P186_0976; phosphoribosylformylglycinamidine synthase subunit PurQ / glutaminase: P186_0975; phosphoribosylformylglycinamidine synthase subunit PurL: P186_0977.
5) 2-(Formamido)-N1-(5'-phosphoribosyl)acetamidine => Aminoimidazole ribotide. ATP + 2-(Formamido)-N1-(5'-phosphoribosyl)acetamidine <=> ADP + Orthophosphate + Aminoimidazole ribotide (R04208, EC 6.3.3.1). Catalysed by phosphoribosylformylglycinamidine cyclo-ligase: P186_0974.
6) Aminoimidazole ribotide => 5-Carboxyamino-1-(5-phospho-D-ribosyl)imidazole. ATP + Aminoimidazole ribotide + HCO3- <=> ADP + Orthophosphate + 5-Carboxyamino-1-(5-phospho-D-ribosyl)imidazole (R07404, EC 6.3.4.18). Catalysed by 5-(carboxyamino)imidazole ribonucleotide synthase: P186_0980.
7) 5-Carboxyamino-1-(5-phospho-D-ribosyl)imidazole <=> 1-(5-Phospho-D-ribosyl)-5-amino-4-imidazolecarboxylate. Reaction R07405. No gene is listed for this step.
8) 1-(5-Phospho-D-ribosyl)-5-amino-4-imidazolecarboxylate <=> 1-(5'-Phosphoribosyl)-5-amino-4-(N-succinocarboxamide)-imidazole. Reaction R04591. No gene is listed for this step.
9) 1-(5'-Phosphoribosyl)-5-amino-4-(N-succinocarboxamide)-imidazole <=> 1-(5'-Phosphoribosyl)-5-amino-4-imidazolecarboxamide. 1-(5'-Phosphoribosyl)-5-amino-4-(N-succinocarboxamide)-imidazole <=> Fumarate + 1-(5'-Phosphoribosyl)-5-amino-4-imidazolecarboxamide (R04559, EC 4.3.2.2). Catalysed by adenylosuccinate lyase: P186_2415.
10) 1-(5'-Phosphoribosyl)-5-amino-4-imidazolecarboxamide => 1-(5'-Phosphoribosyl)-5-formamido-4-imidazolecarboxamide. Formate + ATP + 1-(5'-Phosphoribosyl)-5-amino-4-imidazolecarboxamide <=> ADP + Orthophosphate + 1-(5'-Phosphoribosyl)-5-formamido-4-imidazolecarboxamide (R06975, EC 6.3.4.23). Catalysed by 5-formaminoimidazole-4-carboxamide-1-(beta)-D-ribofuranosyl 5'-monophosphate synthetase: P186_2114, P186_2117.
11) 1-(5'-Phosphoribosyl)-5-formamido-4-imidazolecarboxamide <=> IMP. Reaction R01127. No gene is listed for this step.

## Reaction sequence 3
1) ADP => dADP. dADP + Thioredoxin disulfide + H2O <=> Thioredoxin + ADP (R02017, EC 1.17.4.1). Catalysed by ribonucleoside-diphosphate reductase alpha chain: P186_1355.
2) dADP <=> dATP. ATP + dADP <=> ADP + dATP (R01137, EC 2.7.4.6). Catalysed by nucleoside-diphosphate kinase: P186_2858.
3) New starting compound: GDP => dGDP. dGDP + Thioredoxin disulfide + H2O <=> GDP + Thioredoxin (R02019, EC 1.17.4.1). Catalysed by ribonucleoside-diphosphate reductase alpha chain: P186_1355.
4) dGDP <=> dGTP. ATP + dGDP <=> ADP + dGTP (R01857, EC 2.7.4.6). Catalysed by nucleoside-diphosphate kinase: P186_2858.
5) New starting compound: CDP => dCDP. dCDP + Thioredoxin disulfide + H2O <=> Thioredoxin + CDP (R02024, EC 1.17.4.1). Catalysed by ribonucleoside-diphosphate reductase alpha chain: P186_1355.
6) dCDP => dCTP. ATP + dCDP <=> ADP + dCTP (R02326, EC 2.7.4.6). Catalysed by nucleoside-diphosphate kinase: P186_2858.
7) New starting compound: UDP => dUDP. dUDP + Thioredoxin disulfide + H2O <=> Thioredoxin + UDP (R02018, EC 1.17.4.1). Catalysed by ribonucleoside-diphosphate reductase alpha chain: P186_1355.
8) dUDP => dUTP. ATP + dUDP <=> ADP + dUTP (R02331, EC 2.7.4.6). Catalysed by nucleoside-diphosphate kinase: P186_2858.

## Reaction sequence 4 (genes listed for only part of it)
1) IMP => Xanthosine 5'-phosphate. Reaction R01130. No gene is listed for this step.
2) Xanthosine 5'-phosphate => GMP. ATP + Xanthosine 5'-phosphate + Ammonia <=> AMP + Diphosphate + GMP (R01230, EC 6.3.5.2). Catalysed by GMP synthase (glutamine-hydrolysing): P186_1259. Alternatively: ATP + Xanthosine 5'-phosphate + L-Glutamine + H2O <=> AMP + Diphosphate + GMP + L-Glutamate (R01231, EC 6.3.5.2). Catalysed by GMP synthase (glutamine-hydrolysing): P186_1259.
3) GMP <=> GDP. Reaction R00332. No gene is listed for this step.
4) GDP <=> GTP. ATP + GDP <=> ADP + GTP (R00330, EC 2.7.4.6). Catalysed by nucleoside-diphosphate kinase: P186_2858.

## Further reactions
* IMP => Inosine. IMP + H2O <=> Inosine + Orthophosphate (R01126, EC 3.1.3.5). Catalysed by 5'/3'-nucleotidase: P186_0669, P186_1612.
* AMP => Adenosine. AMP + H2O <=> Adenosine + Orthophosphate (R00183, EC 3.1.3.5). Catalysed by 5'/3'-nucleotidase: P186_0669, P186_1612.
* GMP => Guanosine. GMP + H2O <=> Guanosine + Orthophosphate (R01227, EC 3.1.3.5). Catalysed by 5'/3'-nucleotidase: P186_0669, P186_1612.
* D-Ribose 5-phosphate => 5-Phospho-alpha-D-ribose 1-diphosphate. ATP + D-Ribose 5-phosphate <=> AMP + 5-Phospho-alpha-D-ribose 1-diphosphate (R01049, EC 2.7.6.1). Catalysed by ribose-phosphate pyrophosphokinase: P186_1552.
* dAMP <=> dADP. ATP + dAMP <=> ADP + dADP (R01547, EC 2.7.4.3). Catalysed by adenylate kinase: P186_0041, P186_1574; adenylate kinase: P186_1558.
* dAMP <=> Deoxyadenosine. dAMP + H2O <=> Deoxyadenosine + Orthophosphate (R02088, EC 3.1.3.5). Catalysed by 5'/3'-nucleotidase: P186_0669, P186_1612.
* Xanthosine 5'-phosphate => Xanthosine. Xanthosine 5'-phosphate + H2O <=> Xanthosine + Orthophosphate (R02719, EC 3.1.3.5). Catalysed by 5'/3'-nucleotidase: P186_0669, P186_1612.
* Carbamoyl phosphate => HCO3- + Ammonia. ATP + Ammonia + HCO3- <=> ADP + Carbamoyl phosphate + H2O (R00150, EC 2.7.2.2). Catalysed by carbamate kinase: P186_2850.
* ADP => P1,P4-Bis(5'-adenosyl)tetraphosphate. ADP + ATP <=> Orthophosphate + P1,P4-Bis(5'-adenosyl)tetraphosphate (R00126, EC 2.7.7.53). Catalysed by ATP adenylyltransferase: P186_0019, P186_0688.
* P1,P4-Bis(5'-adenosyl)tetraphosphate => ATP. P1,P4-Bis(5'-adenosyl)tetraphosphate + H2O <=> ATP + AMP (R00184, EC 3.6.1.17). Catalysed by bis(5'-nucleosidyl)-tetraphosphatase: P186_0995, P186_2212.
* ATP => ADP. ATP + H2O <=> ADP + Orthophosphate (R00086, EC 3.6.1.15). Catalysed by nucleoside-triphosphatase: P186_1317.
* ATP => 3',5'-Cyclic AMP. ATP <=> 3',5'-Cyclic AMP + Diphosphate (R00089, EC 4.6.1.1). Catalysed by adenylate cyclase, class 2: P186_2308.
* dGTP => dGMP. dGTP + H2O <=> dGMP + Diphosphate (R01855, EC 3.6.1.-). Catalysed by XTP/dITP diphosphohydrolase: P186_0503.
* dGMP <=> Deoxyguanosine. dGMP + H2O <=> Deoxyguanosine + Orthophosphate (R01968, EC 3.1.3.5). Catalysed by 5'/3'-nucleotidase: P186_0669, P186_1612.
* N6-Succino-2-amino-2'-deoxyadenylate => dZMP. N6-Succino-2-amino-2'-deoxyadenylate <=> dZMP + Fumarate (R12851, EC 4.3.2.2). Catalysed by adenylosuccinate lyase: P186_2415.
* dZDP => dZTP. dZDP + ATP <=> dZTP + ADP (R12853, EC 2.7.4.6). Catalysed by nucleoside-diphosphate kinase: P186_2858.
* GTP => 3',5'-Cyclic GMP. GTP <=> 3',5'-Cyclic GMP + Diphosphate (R00434, EC 4.6.1.1). Catalysed by adenylate cyclase, class 2: P186_2308.
* GTP => P1,P4-Bis(5'-guanosyl) tetraphosphate. P1,P4-Bis(5'-guanosyl) tetraphosphate + H2O <=> GTP + GMP (R01232, EC 3.6.1.17). Catalysed by bis(5'-nucleosidyl)-tetraphosphatase: P186_0995, P186_2212.
* ITP => IDP. ITP + H2O <=> IDP + Orthophosphate (R00719, EC 3.6.1.73). Catalysed by inosine/xanthosine triphosphatase: P186_1734.
* IDP <=> ITP. ATP + IDP <=> ADP + ITP (R00722, EC 2.7.4.6). Catalysed by nucleoside-diphosphate kinase: P186_2858.
* ITP => IMP. ITP + H2O <=> IMP + Diphosphate (R00720, EC 3.6.1.66). Catalysed by XTP/dITP diphosphohydrolase: P186_0503.
* ADP-ribose => D-Ribose 5-phosphate. ADP-ribose + H2O <=> AMP + D-Ribose 5-phosphate (R01054, EC 3.6.1.13, 3.6.1.-). Catalysed by ADP-ribose diphosphatase: P186_1892, P186_2082.
* P1,P4-Bis(5'-xanthosyl) tetraphosphate => XTP. P1,P4-Bis(5'-xanthosyl) tetraphosphate + H2O <=> XTP + Xanthosine 5'-phosphate (R02805, EC 3.6.1.17). Catalysed by bis(5'-nucleosidyl)-tetraphosphatase: P186_0995, P186_2212.
* XTP => Xanthosine 5'-phosphate. XTP + H2O <=> Xanthosine 5'-phosphate + Diphosphate (R02720, EC 3.6.1.66). Catalysed by XTP/dITP diphosphohydrolase: P186_0503.
* dIDP <=> dITP. ATP + dIDP <=> ADP + dITP (R03530, EC 2.7.4.6). Catalysed by nucleoside-diphosphate kinase: P186_2858.
* dITP => 2'-Deoxyinosine 5'-phosphate. dITP + H2O <=> 2'-Deoxyinosine 5'-phosphate + Diphosphate (R03531, EC 3.6.1.66). Catalysed by XTP/dITP diphosphohydrolase: P186_0503.
* 3'-AMP => Adenosine. 3'-AMP + H2O <=> Adenosine + Orthophosphate (R01562, EC 3.1.3.6). Catalysed by 5'/3'-nucleotidase: P186_0669, P186_1612.
* Guanosine 3'-phosphate => Guanosine. Guanosine 3'-phosphate + H2O <=> Guanosine + Orthophosphate (R02148, EC 3.1.3.6). Catalysed by 5'/3'-nucleotidase: P186_0669, P186_1612.
* Sulfate => Adenylyl sulfate. ATP + Sulfate <=> Diphosphate + Adenylyl sulfate (R00529, EC 2.7.7.4). Catalysed by sulfate adenylyltransferase: P186_1823.
* Adenylyl sulfate => 3'-Phosphoadenylyl sulfate. ATP + Adenylyl sulfate <=> ADP + 3'-Phosphoadenylyl sulfate (R00509, EC 2.7.1.25). Catalysed by adenylylsulfate kinase: P186_1999.
* Adenylyl sulfate => P1,P4-Bis(5'-adenosyl)tetraphosphate. Adenylyl sulfate + ATP <=> Sulfate + P1,P4-Bis(5'-adenosyl)tetraphosphate (R01618, EC 2.7.7.53). Catalysed by ATP adenylyltransferase: P186_0019, P186_0688.

The pathway described above: Purine metabolism - Pyrobaculum ferrireducens
KEGG pathway pyr00230
Class: Metabolism > Nucleotide metabolism

## Modules complete in this genome
* Adenine ribonucleotide biosynthesis, IMP => ADP,ATP (M00049)
* PRPP biosynthesis, ribose-5P => PRPP (M00005)
